A KEGG organism pathway
Organism: Serratia nematodiphila (Prokaryotes > Bacteria > Enterobacteria > Serratia)
Projected from a reference pathway through KEGG orthologs, so not all of it need apply to this organism.

Reactions:
L-Tryptophan => L-Formylkynurenine. L-Tryptophan + Oxygen <=> L-Formylkynurenine (R00678, EC 1.13.11.11). Catalysed by tryptophan 2,3-dioxygenase: NLX84_05395, kynA (NLX84_15245).
3-Hydroxyanthranilate => Cinnavalininate. 2 3-Hydroxyanthranilate + 4 Oxygen <=> Cinnavalininate + 2 Superoxide + 2 Hydrogen peroxide + 2 H+ (R02670, EC 1.11.1.21, 1.11.1.6). Catalysed by catalase: katA (NLX84_16995); catalase-peroxidase: katG (NLX84_16200).
Indolepyruvate => Indole-3-acetaldehyde. Indolepyruvate <=> Indole-3-acetaldehyde + CO2 (R01974, EC 4.1.1.74). Catalysed by indolepyruvate decarboxylase: NLX84_17740.
2-Oxoadipate => Glutaryl-CoA. 2-Oxoadipate + CoA + NAD+ <=> Glutaryl-CoA + CO2 + NADH + H+ (R01933, EC 1.2.1.-). Catalysed by dihydrolipoyl dehydrogenase: lpdA (NLX84_20890), NLX84_24205; 2-oxoglutarate dehydrogenase E2 component (dihydrolipoamide succinyltransferase): odhB (NLX84_06125).
Crotonoyl-CoA => (S)-3-Hydroxybutanoyl-CoA. (S)-3-Hydroxybutanoyl-CoA <=> Crotonoyl-CoA + H2O (R03026, EC 4.2.1.17). Catalysed by enoyl-CoA hydratase: NLX84_15545; 3-hydroxyacyl-CoA dehydrogenase / enoyl-CoA hydratase / 3-hydroxybutyryl-CoA epimerase / enoyl-CoA isomerase: fadB (NLX84_01030).
(S)-3-Hydroxybutanoyl-CoA => Acetoacetyl-CoA. (S)-3-Hydroxybutanoyl-CoA + NAD+ <=> Acetoacetyl-CoA + NADH + H+ (R01975, EC 1.1.1.35). Catalysed by 3-hydroxyacyl-CoA dehydrogenase / enoyl-CoA hydratase / 3-hydroxybutyryl-CoA epimerase / enoyl-CoA isomerase: fadB.
Acetoacetyl-CoA => Acetyl-CoA. 2 Acetyl-CoA <=> CoA + Acetoacetyl-CoA (R00238, EC 2.3.1.9). Catalysed by acetyl-CoA C-acetyltransferase: NLX84_02580.

The pathway described above: Tryptophan metabolism - Serratia nematodiphila
KEGG pathway snem00380
Class: Metabolism > Amino acid metabolism
